Trehalose biosynthesis in Pontibacter ummariensis

Class: Glycan biosynthesis. Proteins placed by automatic annotation (unreviewed entries).

Member: alpha,alpha-trehalose-phosphate synthase (UDP-forming) (EC 2.4.1.15). Genes: SAMN06296052_11815 (A0A239IQV3)
  D-glucose 6-phosphate + UDP-alpha-D-glucose = alpha,alpha-trehalose 6-phosphate + UDP + H(+) [RHEA:18889]
Member: trehalose-phosphatase (EC 3.1.3.12). Genes: SAMN06296052_109102 (A0A239FUI5)
  alpha,alpha-trehalose 6-phosphate + H2O = alpha,alpha-trehalose + phosphate [RHEA:23420]
Other members. Genes: SAMN06296052_102264 (A0A239BZR6), SAMN06296052_11821 (A0A239IRA9)
